Organism: Brassica rapa

Inferred computationally, by protein orthology, from the curated rice pathway; names of forms and residue numbers follow that pathway's proteins.

Steps:

Step 1: Expression of Hd1 (ABA-independent)
Outputs: Homologues of Hd1
Compartment: nucleoplasm
Where:
  Homologues of Hd1 = any of A10p029900.1_BraROA, A10p029890.1_BraROA, A02p006970.1_BraROA

Participating genes (3): A02p006970.1_BraROA, A10p029890.1_BraROA, A10p029900.1_BraROA

Pathway: Drought escape (DE) via ABA-independent pathway
Plant Reactome R-BRA-9928946

Parent pathway: Mild drought